AMP biosynthesis via de novo pathway in Pterulicium gracile

Class: Purine metabolism. Proteins placed by automatic annotation (unreviewed entries).

Sub-pathway: AMP from IMP
Step 1 of 2: adenylosuccinate synthase (EC 6.3.4.4). Genes: BDV98DRAFT_557469 (A0A5C3QYY0)
  IMP + L-aspartate + GTP = N(6)-(1,2-dicarboxyethyl)-AMP + GDP + phosphate + 2 H(+) [RHEA:15753]
Step 2 of 2: adenylosuccinate lyase (EC 4.3.2.2). Genes: BDV98DRAFT_608482 (A0A5C3QCD7)
  (2S)-2-[5-amino-1-(5-phospho-beta-D-ribosyl)imidazole-4-carboxamido]succinate = 5-amino-1-(5-phospho-beta-D-ribosyl)imidazole-4-carboxamide + fumarate [RHEA:23920]
  N(6)-(1,2-dicarboxyethyl)-AMP = fumarate + AMP [RHEA:16853]
